Organism: Fragaria vesca
Source: MapMan bin assignment (PLAZA 5.0)

Genes assigned to this bin (1):
- FvH4_5g16350

MapMan bin: Secondary metabolism > betaines > glycinebetaine biosynthesis > betaine-aldehyde dehydrogenase
Identifier: 9.3.1.2
Parent bin: Secondary metabolism > betaines > glycinebetaine biosynthesis
